Organism: Desulfovibrio piger. Proteins placed by automatic annotation (unreviewed entries).

Sub-pathway: (S)-dihydroorotate from bicarbonate
Step 1 of 3: carbamoyl-phosphate synthase (glutamine-hydrolyzing) (EC 6.3.5.5); glutaminase (EC 3.5.1.2). Genes: carA (DESPIGER_0996, A0A1K1LDS2)
  hydrogencarbonate + L-glutamine + 2 ATP + H2O = carbamoyl phosphate + L-glutamate + 2 ADP + phosphate + 2 H(+) [RHEA:18633]
  L-glutamine + H2O = L-glutamate + NH4(+) [RHEA:15889]
Step 1 of 3: carbamoyl-phosphate synthase (glutamine-hydrolyzing) (EC 6.3.5.5); carbamoyl-phosphate synthase (ammonia) (EC 6.3.4.16). Genes: carB (DESPIGER_0997, A0A1K1LDQ4)
  hydrogencarbonate + L-glutamine + 2 ATP + H2O = carbamoyl phosphate + L-glutamate + 2 ADP + phosphate + 2 H(+) [RHEA:18633]
  hydrogencarbonate + NH4(+) + 2 ATP = carbamoyl phosphate + 2 ADP + phosphate + 2 H(+) [RHEA:18029]
Step 2 of 3: aspartate carbamoyltransferase (EC 2.1.3.2). Genes: pyrB (DESPIGER_0988, A0A1K1LDR5)
  carbamoyl phosphate + L-aspartate = N-carbamoyl-L-aspartate + phosphate + H(+) [RHEA:20013]
Step 3 of 3: dihydroorotase (EC 3.5.2.3). Genes: pyrC (DESPIGER_0989, A0A1K1LDP9)
  (S)-dihydroorotate + H2O = N-carbamoyl-L-aspartate + H(+) [RHEA:24296]

Sub-pathway: UMP from orotate
Step 1 of 2: orotate phosphoribosyltransferase (EC 2.4.2.10). Genes: pyrE (DESPIGER_1978, A0A1K1LGH4)
  orotidine 5'-phosphate + diphosphate = orotate + 5-phospho-alpha-D-ribose 1-diphosphate [RHEA:10380]
Step 2 of 2: orotidine-5'-phosphate decarboxylase (EC 4.1.1.23). Genes: pyrF (DESPIGER_1057, A0A1K1LDY6)
  orotidine 5'-phosphate + H(+) = UMP + CO2 [RHEA:11596]

Not placed at a step:
Member. Genes: pyrD (DESPIGER_2012, A0A1K1LGJ3)
  (S)-dihydroorotate + A = orotate + AH2 [RHEA:18073]

Pathway: UMP biosynthesis via de novo pathway (pyrimidine metabolism) in Desulfovibrio piger.
